IMP biosynthesis via salvage pathway in Mycoplasmoides gallisepticum S6

Class: Purine metabolism. Proteins placed by automatic annotation (unreviewed entries).

Sub-pathway: IMP from hypoxanthine
Step 1 of 1: hypoxanthine phosphoribosyltransferase (EC 2.4.2.8). Genes: hpt (GCW_00135, A0A0F6CJT0)
  IMP + diphosphate = hypoxanthine + 5-phospho-alpha-D-ribose 1-diphosphate [RHEA:17973]
  GMP + diphosphate = guanine + 5-phospho-alpha-D-ribose 1-diphosphate [RHEA:25424]
